2697499.4 (emmamglass/ProbioticsAndWomensHealth): Galactose metabolism
Organism: Dietzia massiliensis
9 reactions and 14 genes.
The model file names no subsystems; reactions are grouped by the subsystem or pathway that their identifiers have in BiGG, VMH, KEGG or MetaCyc, so a group may be only a fragment of its pathway.
Gene identifiers with a prefix, such as alus:STSP2_02529, appear to be sequence matches in KEGG and can belong to other species.

1. Lactose galactohydrolase (rxn35560_c), EC 3.2.1.108
   beta-Lactose + H2O <=> beta D-Galactose + ALPHA-D-GLUCOSE  (cytosol)
   Genes: alus:STSP2_02529

2. Sucrose Alpha-Glucohydrolase (rxn33488_c), EC 3.2.1.10, 3.2.1.20, 3.2.1.26
   Sucrose + H2O <=> D-Fructose + ALPHA-D-GLUCOSE  (cytosol)
   Genes: dlu:A6035_05490 or dco:SAMEA4475696_1400

3. 4-epimerase (rxn38829_c), EC 5.1.3.2
   UDP-glucose <=> UDP-galactose  (cytosol)
   Genes: dlu:A6035_12295 or dit:C3V38_08750 or dit:C3V38_13205 or csan:E3227_01710 or cai:Caci_0994 or dit:C3V38_03125 or malg:MALG_05076

4. UDP-D-galactopyranose furanomutase (rxn00358_c), EC 5.4.99.9
   UDP-galactose <=> UDP-D-galacto-1,4-furanose  (cytosol)
   Genes: dit:C3V38_07610

5. UDPglucose:alpha-D-galactose-1-phosphate uridylyltransferase (rxn00701_c), EC 2.7.7.12
   D-Galactose 1-phosphate + UDP-glucose <=> UDP-galactose + Glucose-1-phosphate  (cytosol)
   Genes: lrs:PX52LOC_02443

6. CTP:D-Tagatose 6-phosphate 1-phosphotransferase (rxn32803_c), EC 2.7.1.11
   D-Tagatose 6-phosphate + CTP <=> D-Tagatose 1,6-biphosphate + H+ + CDP  (cytosol)
   Genes: smar:SM39_4615

7. ITP:D-Tagatose 6-phosphate 1-phosphotransferase (rxn32571_c), EC 2.7.1.11
   ITP + D-Tagatose 6-phosphate <=> H+ + IDP + D-Tagatose 1,6-biphosphate  (cytosol)
   Genes: smar:SM39_4615

8. UTP:D-Tagatose 6-phosphate 1-phosphotransferase (rxn32492_c), EC 2.7.1.11
   UTP + D-Tagatose 6-phosphate <=> UDP + H+ + D-Tagatose 1,6-biphosphate  (cytosol)
   Genes: smar:SM39_4615

9. ATP:D-tagatose-6-phosphate 1-phosphotransferase (rxn33087_c), EC 2.7.1.11, 2.7.1.144, 2.7.1.56
   ATP + D-Tagatose 6-phosphate <=> ADP + H+ + D-Tagatose 1,6-biphosphate  (cytosol)
   Genes: smar:SM39_4615 or dit:C3V38_15360